Organism: Duncaniella dubosii. Proteins placed by automatic annotation (unreviewed entries).

Member: 6-carboxytetrahydropterin synthase (EC 4.1.2.50). Genes: E7747_01995 (A0A4P7W024), E7747_08335 (A0A4P7W324)
  7,8-dihydroneopterin 3'-triphosphate + H2O = 6-carboxy-5,6,7,8-tetrahydropterin + triphosphate + acetaldehyde + 2 H(+) [RHEA:27966]
Member: 7-cyano-7-deazaguanine synthase (EC 6.3.4.20). Genes: queC (E7747_09835, A0A4P7W3H9)
  7-carboxy-7-carbaguanine + NH4(+) + 2 ATP = 7-cyano-7-carbaguanine + 2 AMP + 2 diphosphate + 2 H(+) [RHEA:27982]

Pathway: 7-cyano-7-deazaguanine biosynthesis (purine metabolism) in Duncaniella dubosii.
